MapMan bin: Protein biosynthesis > organelle machinery > mitochondrial ribosome biogenesis > large ribosomal subunit proteome > component bL25m
Species: Arabidopsis thaliana
Database: MapMan bin assignment (MapMan store resource 532)
Identifier: 17.6.1.2.23
Parent bin: Protein biosynthesis > organelle machinery > mitochondrial ribosome biogenesis > large ribosomal subunit proteome

Genes assigned to this bin (2):
- AT4G23620 (Ribosomal protein L25/Gln-tRNA synthetase, anti-codon-binding domain-containing protein)
- AT5G66860 (Ribosomal protein L25/Gln-tRNA synthetase, anti-codon-binding domain-containing protein)
